Glycerolipid metabolism in unclassified Clostridiales Family XIII. Incertae Sedis (metagenomic species pangenome msp_0707)
Subsystem of Gut microbiome atlas model msp_0707, a genome-scale metabolic model of unclassified Clostridiales Family XIII. Incertae Sedis (metagenomic species pangenome msp_0707). It holds 12 reactions.
The model file names no subsystems; reactions are grouped by the subsystem or pathway that their identifiers have in BiGG, VMH, KEGG or MetaCyc, so a group may be only a fragment of its pathway.

reaction | equation | compartment | EC | gene rule | PMID
Glycerol:NAD+ oxidoreductase | NADH + H+ + Glycerone → NAD + Glycerol | cytosol | 1.1.1.6 | - | -
ATP:glycerol 3-phosphotransferase | ATP + Glycerol → ADP + Glycerol-3-phosphate | cytosol | 2.7.1.30 | - | -
acyl-CoA:sn-glycerol-3-phosphate 1-O-acyltransferase | Glycerol-3-phosphate + Acyl-CoA → CoA + 1-Acyl-sn-glycerol 3-phosphate | cytosol | 2.3.1.15 | - | -
1-acylglycerol-3-phosphate O-acyltransferase | 1-Acyl-sn-glycerol 3-phosphate + Acyl-CoA → CoA + 1,2-diacyl-sn-glycerol 3-phosphate | cytosol | 2.3.1.51 | - | -
D-Glyceraldehyde:NAD+ oxidoreductase | H2O + NAD + D-Glyceraldehyde → NADH + 2 H+ + Glycerate | cytosol | 1.2.1.3 | - | -
Digalactosyl-diacylglycerol galactohydrolase | H2O + DGDG → Galactose + MGDG | cytosol | 3.2.1.22 | - | -
Glycerol-ester acylhydrolase | H2O + Glyceride → Carboxylic acid + H+ + Glycerol | cytosol | 3.1.1.23, 3.1.1.79 | - | -
ATP:1,2-diacylglycerol 3-phosphotransferase | ATP + 1,2-Diacyl-sn-glycerol → ADP + 1,2-diacyl-sn-glycerol 3-phosphate | cytosol | 2.7.1.107 | - | -
1,2-Diacyl-sn-glycerol acylhydrolase | H2O + 1,2-Diacyl-sn-glycerol → Carboxylic acid + H+ + Glyceride | cytosol | 3.1.1.3, 3.1.1.79 | - | -
UDPglucose:1,2-diacylglycerol 3-D-glucosyltransferase | UDP-glucose + 1,2-Diacyl-sn-glycerol ⇌ UDP + Glcbeta1->3acyl2Gro | cytosol | 2.4.1.157 | - | -
Diglucosyl diacylglycerol synthase | UDP-glucose + Glcbeta1->3acyl2Gro ⇌ UDP + Diglucosyl-diacylglycerol | cytosol | 2.4.1.- | - | -
Phosphatidylglycerol:membrane-derived-oligosaccharide-D-glucose | Phosphatidylglycerol + Diglucosyl-diacylglycerol ⇌ 1,2-Diacyl-sn-glycerol + Glycerophosphoglycoglycerolipid | cytosol | 2.7.8.20 | - | -